L-lysine degradation via saccharopine pathway in Acetobacter persici

Class: Amino-acid degradation. Proteins placed by automatic annotation (unreviewed entries).

Sub-pathway: glutaryl-CoA from L-lysine
Step 6 of 6: dihydrolipoyllysine-residue succinyltransferase (EC 2.3.1.61). Genes: sucB (DmAi_01700, A0A6V8I3W0)
  N(6)-[(R)-dihydrolipoyl]-L-lysyl-[protein] + succinyl-CoA = N(6)-[(R)-S(8)-succinyldihydrolipoyl]-L-lysyl-[protein] + CoA [RHEA:15213]
